Proline degradation

Organism: Populus trichocarpa
Source: Plant Reactome R-PTI-1119337; GO: L-proline catabolic process (GO:0006562)

Inferred computationally, by protein orthology, from the curated rice pathway; names of forms and residue numbers follow that pathway's proteins.

Parent pathway: Amino acid catabolism

Steps in order:

1. Proline dehydrogenase
Equation: FAD + L-Pro → FADH2 + 1PYR-5COOH
Compartment: mitochondrial matrix
Catalysed by: Homologues of Proline dehydrogenase, proline dehydrogenase activity (EC 1.5.5.2)
Where:
  L-Pro = L-proline zwitterion
  1PYR-5COOH = (S)-1-pyrroline-5-carboxylate
  Homologues of Proline dehydrogenase = any of LOC18107429, LOC7468373
Followed by: step 2

2. 1-pyrroline-5-carboxylate dehydrogenase
Equation: H2O + 1PYR-5COOH [mitochondrial matrix] + NAD+ [mitochondrial matrix] → NADH [mitochondrial matrix] + L-Glu [mitochondrial matrix]
Catalysed by: Aldehyde dehydrogenase [mitochondrial matrix], L-glutamate gamma-semialdehyde dehydrogenase (NAD+) activity (EC 1.2.1.88)
Where:
  L-Glu = L-glutamate(1-)
  Aldehyde dehydrogenase = any of Homologues of Aldehyde dehydrogenase, LOC7481606
  Homologues of Aldehyde dehydrogenase = any of LOC7475079, Potri.003G067700.v4.1

Members (5): LOC18107429, LOC7468373, LOC7475079, LOC7481606, Potri.003G067700.v4.1